L-phenylalanine biosynthesis in Nitrosomonas stercoris

Class: Amino-acid biosynthesis. Proteins placed by automatic annotation (unreviewed entries).

Sub-pathway: phenylpyruvate from prephenate
Step 1 of 1: prephenate dehydratase (EC 4.2.1.51); chorismate mutase (EC 5.4.99.5). Genes: Nstercoris_01678 (A0A4Y1YMM1)
  prephenate + H(+) = 3-phenylpyruvate + CO2 + H2O [RHEA:21648]
  chorismate = prephenate [RHEA:13897]
